Organism: Glycine max
Source: MapMan bin assignment (PLAZA 5.0)

Genes assigned to this bin (12):
Glyma.17G180000, LOC100792590, LOC100793054, LOC100800632, LOC100802182, LOC100805367, LOC100809435, LOC100812310, LOC100816134, LOC100817860, LOC106794124, LOC112997603

MapMan bin: External stimuli response > pathogen > effector-triggered immunity (ETI) network > TNL-mediated effector-triggered immunity > regulatory protein (NRG)
Identifier: 26.9.2.1.3
Parent bin: External stimuli response > pathogen > effector-triggered immunity (ETI) network > TNL-mediated effector-triggered immunity
